A KEGG organism pathway
Organism: Desulfotalea psychrophila (Prokaryotes > Bacteria > Thermodesulfobacteriota > Desulfotalea)
Derived from the reference map by orthology, which does not show that the pathway is active here.

[Reaction sequence 1]
1. Sulfate <=> Adenylyl sulfate. ATP + Sulfate <=> Diphosphate + Adenylyl sulfate (R00529, EC 2.7.7.4). Catalysed by sulfate adenylyltransferase: DP1472, DP2110.
2. Adenylyl sulfate <=> Sulfite. AMP + Sulfite + FAD <=> Adenylyl sulfate + FADH2 (R08553, EC 1.8.99.2). Catalysed by adenylylsulfate reductase, subunit A: DP1105; adenylylsulfate reductase, subunit B: DP1104.
3. Sulfite <=> Protein-trisulfide. Protein-trisulfide + NAD+ + 3 H2O <=> Protein dithiol + Sulfite + NADH + H+ (R00861, EC 1.8.1.22). Catalysed by dissimilatory sulfite reductase alpha subunit: DP0797; dissimilatory sulfite reductase beta subunit: DP0798.
4. Protein-trisulfide <=> Hydrogen sulfide. Hydrogen sulfide + Protein dithiol + 2 p-Benzoquinone <=> Protein-trisulfide + 2 Hydroquinone (R13227, EC 1.8.5.10). Catalysed by [DsrC]-trisulfide reductase subunit M: DP3075; [DsrC]-trisulfide reductase subunit K: DP3074; [DsrC]-trisulfide reductase subunit J: DP3073; [DsrC]-trisulfide reductase subunit O: DP3071, DP3072; [DsrC]-trisulfide reductase subunit P: DP3070.

[Reaction sequence 2]
1. L-Serine => O-Acetyl-L-serine. L-Serine + Acetyl-CoA <=> O-Acetyl-L-serine + CoA (R00586, EC 2.3.1.30). Catalysed by serine O-acetyltransferase: DP1241.
2. O-Acetyl-L-serine + Hydrogen sulfide => L-Cysteine. O-Acetyl-L-serine + Hydrogen sulfide <=> L-Cysteine + Acetate (R00897, EC 2.5.1.47). Catalysed by cysteine synthase: DP1240.

[Further reactions]
* 3'-Phosphoadenylyl sulfate => Adenylyl sulfate. 3'-Phosphoadenylyl sulfate + H2O <=> Adenylyl sulfate + Orthophosphate (R00508, EC 3.1.3.7). Catalysed by bifunctional oligoribonuclease and PAP phosphatase NrnA: DP2611.
* L-Homoserine => O-Succinyl-L-homoserine. Succinyl-CoA + L-Homoserine <=> CoA + O-Succinyl-L-homoserine (R01777, EC 2.3.1.46). Catalysed by homoserine O-acetyltransferase/O-succinyltransferase: DP1243.
* Trithionate + HO- + NAD+ + 2 H2O <=> 3 HSO3- + NADH + H+ (R00295, EC 1.8.1.22). Catalysed by dissimilatory sulfite reductase alpha subunit: DP0797; dissimilatory sulfite reductase beta subunit: DP0798.

[Other genes on the map]
* DP1365: hypothetical protein [K15553]
* DP1364: probable ABC transporter, permease protein [K15554]
* DP1363: probable ABC transporter, ATP-binding protein [K15555; EC 7.6.2.14]

[Compounds on the reference map, across all species]
Acetate; Succinate; 3'-Phosphoadenylyl sulfate; Adenosine 3',5'-bisphosphate; Sulfate; L-Serine; Acetaldehyde; Sulfur; Sulfite; L-Cysteine; L-Homocysteine; Adenylyl sulfate; Taurine; L-Homoserine; Hydrogen sulfide; Thiosulfate; Methanethiol; Dimethyl sulfide; O-Acetyl-L-serine; O-Succinyl-L-homoserine; Trithionate; Tetrathionate; 2-(Methylthio)ethanesulfonate; S,S-Dimethyl-beta-propiothetin; 3-(Methylthio)propanoate; Dimethyl sulfone; Dimethyl sulfoxide; Methanesulfonic acid; Alkanesulfonate; S-Sulfanylglutathione; Polysulfide; 3-(Methylthio)propanoyl-CoA; 3-(Methylthio)acryloyl-CoA; Protein-trisulfide

This pathway is Sulfur metabolism - Desulfotalea psychrophila.
KEGG pathway dps00920
Class: Metabolism > Energy metabolism

Sulfur is an essential element for life and the metabolism of organic sulfur compounds plays an important role in the global sulfur cycle. Sulfur occurs in various oxidation states ranging from +6 in sulfate to -2 in sulfide (H2S). Sulfate reduction can occur in both an energy consuming assimilatory pathway and an energy producing dissimilatory pathway. The assimilatory pathway, which is found in a wide range of organisms, produces reduced sulfur compounds for the biosynthesis of S-containing amino acids and does not lead to direct excretion of sulfide. In the dissimilatory pathway, which is restricted to obligatory anaerobic bacterial and archaeal lineages, sulfate (or sulfur) is the terminal electron acceptor of the respiratory chain producing large quantities of inorganic sulfide. Both pathways start from the activation of sulfate by reaction with ATP to form adenylyl sulfate (APS). In the assimilatory pathway APS is converted to 3'-phosphoadenylyl sulfate (PAPS) and then reduced to sulfite, and sulfite is further reduced to sulfide by the assimilatory sulfite reductase. In the dissimilatory pathway APS is directly reduced to sulfite, and sulfite is further reduced to sulfide by the dissimilatory sulfite reductase. The capacity for oxidation of sulfur is quite widespread among bacteria and archaea, comprising phototrophs and chemolithoautotrophs. The SOX (sulfur-oxidation) system is a well-known sulfur oxidation pathway and is found in both photosynthetic and non-photosynthetic sulfur-oxidizing bacteria. Green sulfur bacteria and purple sulfur bacteria carry out anoxygenic photosynthesis with reduced sulfur compounds such as sulfide and elemental sulfur, as well as thiosulfate (in some species with the SOX system), as the electron donor for photoautotrophic growth. In some chemolithoautotrophic sulfur oxidizers (such as Thiobacillus denitrificans), it has been suggested that dissimilatory sulfur reduction enzymes operate in the reverse direction, forming a sulfur oxidation pathway from sulfite to APS and then to sulfate.

[Modules complete in this genome]
* Cysteine biosynthesis, serine => cysteine (M00021)
* Dissimilatory sulfate reduction, sulfate => H2S (M00596)

[Related pathways]
* Glycine, serine and threonine metabolism; Cysteine and methionine metabolism; Methane metabolism
